A KEGG organism pathway
Organism: Brasilonema octagenarum (Prokaryotes > Bacteria > Cyanobacteriota > Brasilonema)
The steps and any description are KEGG's general ones. This genome's genes are matched to them by orthology.
Only part of this genome's gene assignments is listed here.

[Reactions]
* UDP-3-O-(3-hydroxytetradecanoyl)-N-acetylglucosamine => UDP-3-O-(3-hydroxytetradecanoyl)-D-glucosamine. UDP-3-O-(3-hydroxytetradecanoyl)-N-acetylglucosamine + H2O <=> UDP-3-O-(3-hydroxytetradecanoyl)-D-glucosamine + Acetate (R04587, EC 3.5.1.108). Catalysed by UDP-3-O-[3-hydroxymyristoyl] N-acetylglucosamine deacetylase: DP113_15010.
* UDP-3-O-(3-hydroxytetradecanoyl)-D-glucosamine => UDP-2,3-bis(3-hydroxytetradecanoyl)glucosamine. UDP-3-O-(3-hydroxytetradecanoyl)-D-glucosamine + (3R)-3-Hydroxytetradecanoyl-[acyl-carrier protein] <=> UDP-2,3-bis(3-hydroxytetradecanoyl)glucosamine + Acyl-carrier protein (R04550, EC 2.3.1.191). Catalysed by UDP-3-O-[3-hydroxymyristoyl] glucosamine N-acyltransferase: lpxD (DP113_26725).
* UDP-2,3-bis(3-hydroxytetradecanoyl)glucosamine + Lipid X => Lipid A disaccharide. UDP-2,3-bis(3-hydroxytetradecanoyl)glucosamine + Lipid X <=> UDP + Lipid A disaccharide (R04606, EC 2.4.1.182). Catalysed by lipid-A-disaccharide synthase: DP113_14995.

The pathway described above: Lipopolysaccharide biosynthesis - Brasilonema octagenarum
KEGG pathway box00540
Class: Metabolism > Glycan biosynthesis and metabolism
